# Pyruvate metabolism - Pseudocoprococcus catus
KEGG pathway cct00620
Organism: Pseudocoprococcus catus (Prokaryotes > Bacteria > Clostridia > Pseudocoprococcus)
Genes are placed on KEGG's reference pathway by orthology. The organism may not use every step.
Class: Metabolism > Carbohydrate metabolism

[Phosphate acetyltransferase-acetate kinase pathway, acetyl-CoA => acetate (module M00579, complete in this genome)]
1. Acetyl-CoA <=> Acetyl phosphate. Acetyl-CoA + Orthophosphate <=> CoA + Acetyl phosphate (R00230, EC 2.3.1.8). Catalysed by phosphate acetyltransferase: CC1_33100.
2. Acetyl phosphate <=> Acetate. ATP + Acetate <=> ADP + Acetyl phosphate (R00315, EC 2.7.2.1). Catalysed by acetate kinase: CC1_10270.

[Further reactions]
- Pyruvate <=> Acetyl-CoA. 2 Reduced ferredoxin + Acetyl-CoA + CO2 + 2 H+ <=> 2 Oxidized ferredoxin + Pyruvate + CoA (R01196, EC 1.2.7.1). Catalysed by pyruvate-ferredoxin/flavodoxin oxidoreductase: CC1_34350.
- Pyruvate <=> Acetyl-CoA. Pyruvate + CoA + Oxidized flavodoxin <=> Acetyl-CoA + CO2 + Reduced flavodoxin (R10866, EC 1.2.8.1). Catalysed by pyruvate-ferredoxin/flavodoxin oxidoreductase: CC1_34350.
- Phosphoenolpyruvate => Pyruvate. ATP + Pyruvate <=> ADP + Phosphoenolpyruvate (R00200, EC 2.7.1.40). Catalysed by pyruvate kinase: CC1_19230.
- Acetyl-CoA => Acetoacetyl-CoA. 2 Acetyl-CoA <=> CoA + Acetoacetyl-CoA (R00238, EC 2.3.1.9). Catalysed by acetyl-CoA C-acetyltransferase: CC1_15940, CC1_18420.
- Acetyl-CoA => Malonyl-CoA. ATP + Acetyl-CoA + HCO3- <=> ADP + Orthophosphate + Malonyl-CoA (R00742, EC 6.4.1.2). Catalysed by acetyl-CoA carboxylase, biotin carboxylase subunit: CC1_24270; acetyl-CoA carboxylase biotin carboxyl carrier protein: CC1_24290.
- Acetyl-CoA <=> Acetate. Acetyl-CoA + Propanoate <=> Acetate + Propanoyl-CoA (R00928, EC 2.8.3.1). Catalysed by propionate CoA-transferase: CC1_11610, CC1_15840, CC1_24700.
- Acetyl-CoA => alpha-Isopropylmalate. alpha-Isopropylmalate + CoA <=> Acetyl-CoA + 3-Methyl-2-oxobutanoic acid + H2O (R01213, EC 2.3.3.13). Catalysed by 2-isopropylmalate synthase: CC1_32490.
- (R)-Lactate => Pyruvate. (R)-Lactate + 2 NAD+ + 2 Reduced ferredoxin <=> Pyruvate + 2 NADH + 2 Oxidized ferredoxin (R13049, EC 1.1.1.436). Catalysed by lactate dehydrogenase (NAD+,ferredoxin) subunit LctD: CC1_07810, CC1_16380.
- Oxaloacetate <=> Phosphoenolpyruvate. ATP + Oxaloacetate <=> ADP + Phosphoenolpyruvate + CO2 (R00341, EC 4.1.1.49). Catalysed by phosphoenolpyruvate carboxykinase (ATP): CC1_05170.
- Phosphoenolpyruvate => Pyruvate. Nucleoside triphosphate + Pyruvate <=> NDP + Phosphoenolpyruvate (R02320, EC 2.7.1.40). Catalysed by pyruvate kinase: CC1_19230.
- Oxaloacetate => Pyruvate. Oxaloacetate + 2 Sodium cation <=> Pyruvate + CO2 + 2 Sodium cation (R12212, EC 7.2.4.2). Catalysed by oxaloacetate decarboxylase (Na+ extruding) subunit alpha: CC1_18410; carboxybiotin decarboxylase: CC1_18390.
- (S)-Malate <=> Fumarate. (S)-Malate <=> Fumarate + H2O (R01082, EC 4.2.1.2). Catalysed by fumarate hydratase subunit alpha: CC1_04790; fumarate hydratase subunit beta: CC1_04780.
- (S)-Lactate <=> Pyruvate. (S)-Lactate + NAD+ <=> Pyruvate + NADH + H+ (R00703, EC 1.1.1.27). Catalysed by L-lactate dehydrogenase: CC1_13410.
- (S)-Lactate <=> (R)-Lactate (R01450, EC 5.1.2.1). Catalysed by lactate racemase: CC1_10800, CC1_25140.
- (S)-Lactate => Pyruvate. (S)-Lactate + 2 NAD+ + 2 Reduced ferredoxin <=> Pyruvate + 2 NADH + 2 Oxidized ferredoxin (R13050, EC 1.1.1.436). Catalysed by lactate dehydrogenase (NAD+,ferredoxin) subunit LctD: CC1_07810, CC1_16380.
- Acetaldehyde <=> Acetyl-CoA. Acetaldehyde + CoA + NAD+ <=> Acetyl-CoA + NADH + H+ (R00228, EC 1.2.1.10). Catalysed by acetaldehyde dehydrogenase / alcohol dehydrogenase: CC1_25500.
- Acetaldehyde <=> Acetate. Acetaldehyde + NAD+ + H2O <=> Acetate + NADH + H+ (R00710, EC 1.2.1.3). Catalysed by aldehyde dehydrogenase (NAD+): CC1_31970, CC1_34210.
- Ethanol <=> Acetaldehyde. Ethanol + NAD+ <=> Acetaldehyde + NADH + H+ (R00754, EC 1.1.1.1). Catalysed by acetaldehyde dehydrogenase / alcohol dehydrogenase: CC1_25500.
- (R)-S-Lactoylglutathione => (R)-Lactate. (R)-S-Lactoylglutathione + H2O <=> Glutathione + (R)-Lactate (R01736, EC 3.1.2.6). Catalysed by hydroxyacylglutathione hydrolase: CC1_24760.
- (R)-S-Lactoylglutathione <=> Methylglyoxal. (R)-S-Lactoylglutathione <=> Glutathione + Methylglyoxal (R02530, EC 4.4.1.5). Catalysed by lactoylglutathione lyase: CC1_08490, CC1_26510.

[Modules complete in this genome]
- Phosphate acetyltransferase-acetate kinase pathway, acetyl-CoA => acetate (M00579)
- Pyruvate oxidation, pyruvate => acetyl-CoA (M00307)
